# Novobiocin biosynthesis - Actinomyces gaoshouyii
KEGG pathway actp00401
Organism: Actinomyces gaoshouyii (Prokaryotes > Bacteria > Actinomycetota > Actinomyces)
Derived from the reference map by orthology, which does not show that the pathway is active here.
Class: Metabolism > Biosynthesis of other secondary metabolites

[Reactions]
* L-Tyrosine <=> 3-(4-Hydroxyphenyl)pyruvate. L-Tyrosine + 2-Oxoglutarate <=> 3-(4-Hydroxyphenyl)pyruvate + L-Glutamate (R00734, EC 2.6.1.1, 2.6.1.9). Catalysed by aspartate aminotransferase: B6G06_01870; histidinol-phosphate aminotransferase: B6G06_00165, B6G06_05535.
* Prephenate => 3-(4-Hydroxyphenyl)pyruvate. Prephenate + NAD+ <=> 3-(4-Hydroxyphenyl)pyruvate + CO2 + NADH + H+ (R01728, EC 1.3.1.12). Catalysed by prephenate dehydrogenase: B6G06_04665.
